(R)-pantothenate biosynthesis in Rhodonellum psychrophilum GCM71 = DSM 17998

Class: Cofactor biosynthesis. Proteins placed by automatic annotation (unreviewed entries).

Sub-pathway: (R)-pantoate from 3-methyl-2-oxobutanoate
Step 1 of 2: 3-methyl-2-oxobutanoate hydroxymethyltransferase (EC 2.1.2.11). Genes: panB (P872_22530, U5BW46)
  (6R)-5,10-methylene-5,6,7,8-tetrahydrofolate + 3-methyl-2-oxobutanoate + H2O = 2-dehydropantoate + (6S)-5,6,7,8-tetrahydrofolate [RHEA:11824]

Sub-pathway: beta-alanine from L-aspartate
Step 1 of 1: aspartate 1-decarboxylase (EC 4.1.1.11). Genes: panD (P872_03295, U5C5F7)
  L-aspartate + H(+) = beta-alanine + CO2 [RHEA:19497]

Sub-pathway: (R)-pantothenate from (R)-pantoate and beta-alanine
Step 1 of 1: pantoate--beta-alanine ligase (AMP-forming) (EC 6.3.2.1). Genes: panC (P872_03290, U5C3D5)
  (R)-pantoate + beta-alanine + ATP = (R)-pantothenate + AMP + diphosphate + H(+) [RHEA:10912]
